Lyases: carbon-oxygen lyases (EC 4.2) in the metabolic network bigg_iIT341 of Helicobacter pylori (strain ATCC 700392 / 26695) (Campylobacter pylori)

- Carboxylic acid dissociation (H2CO3D/HCO3E): hydrogencarbonate + H(+) <=> CO2 + H2O [cytoplasm]. Genes: HP0004 or HP1186. EC 4.2.1.1
- Porphobilinogen synthase (PPBNGS): 2 5-aminolevulinate => H(+) + porphobilinogen + 2 H2O [cytoplasm]. Genes: HP0163. EC 4.2.1.24
- Threonine synthase (THRS): O-phospho-L-homoserine + H2O => L-threonine + phosphate [cytoplasm]. Genes: HP0098. EC 4.2.3.1
- Uroporphyrinogen-III synthase (UPP3S): hydroxymethylbilane => uroporphyrinogen III + H2O [cytoplasm]. Genes: HP1224. EC 4.2.1.75
- 5-Methylthio-5-deoxy-D-ribulose 1-phosphate dehydratase (MDRPD): 5-methylsulfanyl-2,3-dioxopentyl phosphate + H2O <=> 5-(methylsulfanyl)-D-ribulose 1-phosphate [cytoplasm]. EC 4.2.1.109
- Tryptophan synthase (indoleglycerol phosphate) (TRPS1): 2 H(+) + (1S,2R)-1-C-(indol-3-yl)glycerol 3-phosphate + L-serine => L-tryptophan + glyceraldehyde 3-phosphate + H2O [cytoplasm]. Genes: HP1278 and HP_1277. EC 4.2.1.20
- Prephenate dehydratase (PPNDH): H(+) + prephenate => CO2 + 3-phenylpyruvate + H2O [cytoplasm]. EC 4.2.1.51
- 3-dehydroquinate synthase (DHQS): 7-phospho-2-dehydro-3-deoxy-D-arabino-heptonate => 3-dehydroquinate + phosphate [cytoplasm]. Genes: HP_0283. EC 4.2.3.4
- 3-dehydroquinate dehydratase, irreversible (DHQTi): 3-dehydroshikimate + H2O <=> 3-dehydroquinate [cytoplasm]. Genes: HP1038. EC 4.2.1.10
- GDP-D-mannose dehydratase (GMAND): GDP-alpha-D-mannose => GDP-4-dehydro-alpha-D-rhamnose + H2O [cytoplasm]. Genes: HP0044. EC 4.2.1.47
- Aconitate hydratase (ACONT): citrate <=> isocitrate(3-) [cytoplasm]. Genes: HP_0779. EC 4.2.1.3
- Tryptophan synthase (indole) (TRPS2): indole + L-serine => L-tryptophan + H2O [cytoplasm]. Genes: HP1278 and HP_1277. EC 4.2.1.20
- O-succinylbenzoate-CoA synthase (SUCBZS): 2-succinyl-6-hydroxycyclohexa-2,4-diene-1-carboxylic acid => 2-succinylbenzoate + 2 H(+) + H2O [cytoplasm]. EC 4.2.1.113
- Tryptophan synthase (indoleglycerol phosphate) (TRPS3): 2 H(+) + (1S,2R)-1-C-(indol-3-yl)glycerol 3-phosphate => glyceraldehyde 3-phosphate + indole [cytoplasm]. Genes: HP1278 and HP_1277. EC 4.2.1.20
- 6-phosphogluconate dehydratase (EDD): 6-phospho-D-gluconate => 2-dehydro-3-deoxy-6-phospho-D-gluconate + H2O [cytoplasm]. Genes: HP1100. EC 4.2.1.12
- Fumarase (FUM): (S)-malate <=> fumarate + H2O [cytoplasm]. Genes: HP_1325. EC 4.2.1.2
- Chorismate synthase (CHORS): 5-O-(1-carboxyvinyl)-3-phosphoshikimate => chorismate + phosphate [cytoplasm]. Genes: HP0663. EC 4.2.3.5
- Enolase (ENO): (2R)-2-phosphoglycerate <=> phosphoenolpyruvate + H2O [cytoplasm]. Genes: HP_0154. EC 4.2.1.11
